MapMan bin: Vesicle trafficking > post-Golgi trafficking > coat protein recruiting
Species: Lupinus albus
Database: MapMan bin assignment (PLAZA 5.0)
Identifier: 22.3.2
Parent bin: Vesicle trafficking > post-Golgi trafficking
Child terms with annotated genes: Vesicle trafficking > post-Golgi trafficking > coat protein recruiting > ARF-GTPase (16); Vesicle trafficking > post-Golgi trafficking > coat protein recruiting > ARF-GTPase guanyl-nucleotide exchange (13); Vesicle trafficking > post-Golgi trafficking > coat protein recruiting > ARF-GTPase activation (29)

Vesicle trafficking > post-Golgi trafficking > coat protein recruiting > ARF-GTPase (16):
- Lalb_Chr16g0382211
- Lalb_Chr18g0058381
- Lalb_Chr01g0020871
- Lalb_Chr18g0046531
- Lalb_Chr21g0310151
- Lalb_Chr21g0309751
- Lalb_Chr03g0024431
- Lalb_Chr19g0127851
- Lalb_Chr13g0300391
- Lalb_Chr04g0260051
- Lalb_Chr01g0000991
- Lalb_Chr03g0037591
- Lalb_Chr07g0180231
- Lalb_Chr05g0216801
- Lalb_Chr12g0199191
- Lalb_Chr16g0378711

Vesicle trafficking > post-Golgi trafficking > coat protein recruiting > ARF-GTPase guanyl-nucleotide exchange (13):
- Lalb_Chr04g0246891
- Lalb_Chr03g0039411
- Lalb_Chr14g0371441
- Lalb_Chr15g0084571
- Lalb_Chr10g0107731
- Lalb_Chr19g0127291
- Lalb_Chr12g0200411
- Lalb_Chr07g0181491
- Lalb_Chr18g0053091
- Lalb_Chr07g0189711
- Lalb_Chr12g0208321
- Lalb_Chr04g0251041
- Lalb_Chr04g0251051

Vesicle trafficking > post-Golgi trafficking > coat protein recruiting > ARF-GTPase activation (29):
Lalb_Chr01g0001631, Lalb_Chr02g0144721, Lalb_Chr02g0153031, Lalb_Chr02g0157591, Lalb_Chr03g0024931, Lalb_Chr03g0024941, Lalb_Chr05g0216051, Lalb_Chr05g0228891, Lalb_Chr06g0164711, Lalb_Chr06g0171001, Lalb_Chr06g0174161, Lalb_Chr07g0185961, Lalb_Chr08g0237511, Lalb_Chr09g0325641, Lalb_Chr09g0334691, Lalb_Chr10g0092201, Lalb_Chr12g0202471, Lalb_Chr15g0088771, Lalb_Chr16g0381351, Lalb_Chr16g0386631, Lalb_Chr18g0057991, Lalb_Chr19g0134481, Lalb_Chr20g0109991, Lalb_Chr20g0113281, Lalb_Chr21g0314291,
Lalb_Chr22g0353921, Lalb_Chr23g0272871, Lalb_Chr24g0398521, Lalb_Chr25g0286721
